Organism: Halosegnis rubeus. Proteins placed by automatic annotation (unreviewed entries).

Sub-pathway: heme O from protoheme
Step 1 of 1: heme o synthase (EC 2.5.1.141). Genes: ctaB (DM867_07470, A0A5N5U8I2)
  heme b + (2E,6E)-farnesyl diphosphate + H2O = Fe(II)-heme o + diphosphate [RHEA:28070]

Pathway: heme O biosynthesis (porphyrin-containing compound metabolism) in Halosegnis rubeus.
